Organism: Corynespora cassiicola Philippines. Proteins placed by automatic annotation (unreviewed entries).

Sub-pathway: L-threonine from L-aspartate
Step 2 of 5: aspartate-semialdehyde dehydrogenase (EC 1.2.1.11). Genes: BS50DRAFT_547956 (A0A2T2NXJ2)
  L-aspartate 4-semialdehyde + phosphate + NADP(+) = 4-phospho-L-aspartate + NADPH + H(+) [RHEA:24284]
Step 3 of 5: homoserine dehydrogenase (EC 1.1.1.3). Genes: BS50DRAFT_524067 (A0A2T2NN42)
  L-homoserine + NADP(+) = L-aspartate 4-semialdehyde + NADPH + H(+) [RHEA:15761]
Step 4 of 5: homoserine kinase (EC 2.7.1.39). Genes: BS50DRAFT_59196 (A0A2T2NJ60)
  L-homoserine + ATP = O-phospho-L-homoserine + ADP + H(+) [RHEA:13985]
Step 5 of 5: threonine synthase (EC 4.2.3.1). Genes: BS50DRAFT_568734 (A0A2T2P6F0)
  O-phospho-L-homoserine + H2O = L-threonine + phosphate [RHEA:10840]

Pathway: L-threonine biosynthesis (amino-acid biosynthesis) in Corynespora cassiicola Philippines.
